MapMan bin: Cell wall organisation > pectin > rhamnogalacturonan II > biosynthesis > 2-keto-3-deoxymanno-octulosonic acid (KDO) biosynthesis
Species: Trochodendron aralioides
Database: MapMan bin assignment (PLAZA 5.0)
Identifier: 21.3.3.1.2
Parent bin: Cell wall organisation > pectin > rhamnogalacturonan II > biosynthesis
Child terms with annotated genes: Cell wall organisation > pectin > rhamnogalacturonan II > biosynthesis > 2-keto-3-deoxymanno-octulosonic acid (KDO) biosynthesis > D-arabinose-5-phosphate isomerase (2); Cell wall organisation > pectin > rhamnogalacturonan II > biosynthesis > 2-keto-3-deoxymanno-octulosonic acid (KDO) biosynthesis > KDO-8-phosphate synthase (1); Cell wall organisation > pectin > rhamnogalacturonan II > biosynthesis > 2-keto-3-deoxymanno-octulosonic acid (KDO) biosynthesis > CMP-KDO synthetase (1)

Cell wall organisation > pectin > rhamnogalacturonan II > biosynthesis > 2-keto-3-deoxymanno-octulosonic acid (KDO) biosynthesis > D-arabinose-5-phosphate isomerase (2):
- TAR362G0002
- TAR365G0817

Cell wall organisation > pectin > rhamnogalacturonan II > biosynthesis > 2-keto-3-deoxymanno-octulosonic acid (KDO) biosynthesis > KDO-8-phosphate synthase (1):
TAR636G3127

Cell wall organisation > pectin > rhamnogalacturonan II > biosynthesis > 2-keto-3-deoxymanno-octulosonic acid (KDO) biosynthesis > CMP-KDO synthetase (1):
- TAR629G1246
